Tryptophan metabolism - Enterobacter ludwigii EcWSU1
KEGG pathway eec00380
Organism: Enterobacter ludwigii EcWSU1 (Prokaryotes > Bacteria > Enterobacteria > Enterobacter)
Derived from the reference map by orthology, which does not show that the pathway is active here.
Class: Metabolism > Amino acid metabolism

Reactions:
3-Hydroxyanthranilate => Cinnavalininate. 2 3-Hydroxyanthranilate + 4 Oxygen <=> Cinnavalininate + 2 Superoxide + 2 Hydrogen peroxide + 2 H+ (R02670, EC 1.11.1.21, 1.11.1.6). Catalysed by catalase: srpA (EcWSU1_01131), katE (EcWSU1_01796); catalase-peroxidase: katG (EcWSU1_04420).
Indolepyruvate => Indole-3-acetaldehyde. Indolepyruvate <=> Indole-3-acetaldehyde + CO2 (R01974, EC 4.1.1.74). Catalysed by indolepyruvate decarboxylase: ipdC (EcWSU1_03228).
Indole-3-acetaldehyde => Indole-3-acetate. Indole-3-acetaldehyde + NAD+ + H2O <=> Indole-3-acetate + NADH + H+ (R02678, EC 1.2.1.3). Catalysed by aldehyde dehydrogenase (NAD+): betB (EcWSU1_00526).
2-Oxoadipate => Glutaryl-CoA. 2-Oxoadipate + CoA + NAD+ <=> Glutaryl-CoA + CO2 + NADH + H+ (R01933, EC 1.2.1.-). Catalysed by dihydrolipoyl dehydrogenase: lpdA (EcWSU1_00732); 2-oxoglutarate dehydrogenase E2 component (dihydrolipoamide succinyltransferase): sucB (EcWSU1_01274).
Crotonoyl-CoA => (S)-3-Hydroxybutanoyl-CoA. (S)-3-Hydroxybutanoyl-CoA <=> Crotonoyl-CoA + H2O (R03026, EC 4.2.1.17). Catalysed by enoyl-CoA hydratase: paaF (EcWSU1_02058); 3-hydroxyacyl-CoA dehydrogenase / enoyl-CoA hydratase / 3-hydroxybutyryl-CoA epimerase: fadJ (EcWSU1_03213); 3-hydroxyacyl-CoA dehydrogenase / enoyl-CoA hydratase / 3-hydroxybutyryl-CoA epimerase / enoyl-CoA isomerase: fadB (EcWSU1_04336).
(S)-3-Hydroxybutanoyl-CoA => Acetoacetyl-CoA. (S)-3-Hydroxybutanoyl-CoA + NAD+ <=> Acetoacetyl-CoA + NADH + H+ (R01975, EC 1.1.1.35). Catalysed by 3-hydroxyacyl-CoA dehydrogenase / enoyl-CoA hydratase / 3-hydroxybutyryl-CoA epimerase: fadJ; 3-hydroxyacyl-CoA dehydrogenase / enoyl-CoA hydratase / 3-hydroxybutyryl-CoA epimerase / enoyl-CoA isomerase: fadB.
Acetoacetyl-CoA => Acetyl-CoA. 2 Acetyl-CoA <=> CoA + Acetoacetyl-CoA (R00238, EC 2.3.1.9). Catalysed by acetyl-CoA C-acetyltransferase: atoB (EcWSU1_01825), yqeF (EcWSU1_03658).
5-Hydroxyindoleacetaldehyde => 5-Hydroxyindoleacetate. 5-Hydroxyindoleacetaldehyde + NAD+ + H2O <=> 5-Hydroxyindoleacetate + H+ + NADH (R04903, EC 1.2.1.3). Catalysed by aldehyde dehydrogenase (NAD+): betB.
